Carbohydrates and related molecules in Microbacterium hominis NBRC 15708
Subsystem of EMBL GEMs Microbacterium hominis NBRC 15708, a genome-scale metabolic model of Microbacterium hominis NBRC 15708. It holds 11 reactions and 5 genes.
The model file names no subsystems; reactions are grouped by the subsystem or pathway that their identifiers have in BiGG, VMH, KEGG or MetaCyc, so a group may be only a fragment of its pathway.

reaction | equation | compartment | EC | gene rule | PMID
ALDD3: Aldehyde dehydrogenase  propanal  NAD | H2O + NAD+ + Propanal → 2 H+ + NADH + Propionate (n-C3:0) | cytosol | - | WP_056206916.1 | -
ALDD31_1: Aldehyde dehydrogenase  aminoacetaldehyde  NAD | H2O + NAD+ + Aminoacetaldehyde → Glycine + H+ + NADH | cytosol | - | WP_056206916.1 | -
ALDD6: Aldehyde dehydrogenase  hexanal  NAD | H2O + NAD+ + Hexanal → 2 H+ + Hexanoate (n-C6:0) + NADH | cytosol | 1.2.1.3, 1.2.1.36, 1.2.1.48 | WP_056206916.1 | -
BG_CELLB: Beta glucosidase  cellobiose | H2O + Cellobiose → 2 D-Glucose | extracellular space | 3.2.1.21, 3.2.1.74 | WP_060959295.1 | -
BG_MADG: Beta glucosidase  methyl alpha D glucoside | H2O + Alpha Methyl D glucoside → D-Glucose + Methanol | extracellular space | 3.2.1.21 | WP_060959295.1 | -
BG_MBDG: Beta glucosidase | H2O + Beta Methylglucoside → D-Glucose + Methanol | extracellular space | 3.2.1.21 | WP_060959295.1 | -
FORAMD | H2O + Formamide → Formate + Ammonium | cytosol | 3.5.1.49 | WP_061782405.1 | -
GNKr: Gluconokinase | ATP + D Gluconate → 6-Phospho-D-gluconate + ADP + H+ | cytosol | 2.7.1.12 | - | -
INSCR: Inositol catabolic reactions  lumped | ATP + 2-Inosose → ADP + Dihydroxyacetone phosphate + 2 H+ + Malonate semialdehyde | cytosol | - | - | -
LAAF: Alpha N arabinofuranosidase | 3 H2O + Alpha L Arabinan → 3 L-Arabinose | extracellular space | - | WP_060958983.1 or WP_061782453.1 | -
PGMT_B: B phosphoglucomutase | Beta D glucose 6 phosphate ⇌ Beta D Glucose 1 phosphate | cytosol | 5.4.2.6 | - | -